NAD(+) biosynthesis in Halocalculus aciditolerans

Class: Cofactor biosynthesis. Proteins placed by automatic annotation (unreviewed entries).

Sub-pathway: NAD(+) from deamido-NAD(+) (ammonia route)
Step 1 of 1: NAD(+) synthase (EC 6.3.1.5). Genes: nadE (GCM10009039_04740, A0A830F827), nadE (GCM10009039_10260, A0A830FHS8)
  deamido-NAD(+) + NH4(+) + ATP = AMP + diphosphate + NAD(+) + H(+) [RHEA:21188]

Sub-pathway: NAD(+) from nicotinamide D-ribonucleotide
Step 1 of 1: nicotinamide-nucleotide adenylyltransferase (EC 2.7.7.1). Genes: GCM10009039_32860 (A0A830FP18)
  beta-nicotinamide D-ribonucleotide + ATP + H(+) = diphosphate + NAD(+) [RHEA:21360]

Sub-pathway: quinolinate from L-kynurenine
Step 2 of 3: kynureninase (EC 3.7.1.3). Genes: kynU (GCM10009039_16540, A0A830FBP7)
  L-kynurenine + H2O = anthranilate + L-alanine + H(+) [RHEA:16813]
  3-hydroxy-L-kynurenine + H2O = 3-hydroxyanthranilate + L-alanine + H(+) [RHEA:25143]

Not placed at a step:
Other members. Genes: GCM10009039_29340 (A0A830FFH9)
